Alpha-ribazole biosynthesis in Bacteroides stercoris

Class: Nucleoside biosynthesis. Proteins placed by automatic annotation (unreviewed entries).

Sub-pathway: alpha-ribazole from 5,6-dimethylbenzimidazole
Step 1 of 2: nicotinate-nucleotide--dimethylbenzimidazole phosphoribosyltransferase (EC 2.4.2.21). Genes: cobT (AA415_02365, A0A108T5L1)
  5,6-dimethylbenzimidazole + nicotinate beta-D-ribonucleotide = alpha-ribazole 5'-phosphate + nicotinate + H(+) [RHEA:11196]
